L-valine biosynthesis in Fuerstiella marisgermanici

Class: Amino-acid biosynthesis. Proteins placed by automatic annotation (unreviewed entries).

Sub-pathway: L-valine from pyruvate
Step 1 of 4: acetolactate synthase (EC 2.2.1.6). Genes: ilvB (Fuma_02390, A0A1P8WFC9), ilvH (Fuma_04212, A0A1P8WKJ2)
  2 pyruvate + H(+) = (2S)-2-acetolactate + CO2 [RHEA:25249]
Step 2 of 4: ketol-acid reductoisomerase (NADP(+)) (EC 1.1.1.86); ketol-acid reductoisomerase [NAD(P)(+)] (EC 1.1.1.383). Genes: ilvC (Fuma_04211, A0A1P8WKJ7)
  (2R)-2,3-dihydroxy-3-methylbutanoate + NADP(+) = (2S)-2-acetolactate + NADPH + H(+) [RHEA:22068]
  (2R,3R)-2,3-dihydroxy-3-methylpentanoate + NADP(+) = (S)-2-ethyl-2-hydroxy-3-oxobutanoate + NADPH + H(+) [RHEA:13493]
Step 3 of 4: dihydroxy-acid dehydratase (EC 4.2.1.9). Genes: ilvD_1 (Fuma_02396, A0A1P8WFD7)
  (2R,3R)-2,3-dihydroxy-3-methylpentanoate = (S)-3-methyl-2-oxopentanoate + H2O [RHEA:27694]
  (2R)-2,3-dihydroxy-3-methylbutanoate = 3-methyl-2-oxobutanoate + H2O [RHEA:24809]
Step 4 of 4: branched-chain-amino-acid transaminase (EC 2.6.1.42). Genes: ilvE_2 (Fuma_05802, A0A1P8WQ05)
  L-isoleucine + 2-oxoglutarate = (S)-3-methyl-2-oxopentanoate + L-glutamate [RHEA:24801]
  L-valine + 2-oxoglutarate = 3-methyl-2-oxobutanoate + L-glutamate [RHEA:24813]
  L-leucine + 2-oxoglutarate = 4-methyl-2-oxopentanoate + L-glutamate [RHEA:18321]
